L-arabinose degradation via L-ribulose in Aquiflexum balticum DSM 16537

Class: Carbohydrate degradation. Proteins placed by automatic annotation (unreviewed entries).

Sub-pathway: D-xylulose 5-phosphate from L-arabinose (bacterial route)
Step 1 of 3: L-arabinose isomerase (EC 5.3.1.4). Genes: araA (SAMN00777080_4229, A0A1W2HA20)
  beta-L-arabinopyranose = L-ribulose [RHEA:14821]
Step 2 of 3: ribulokinase (EC 2.7.1.16). Genes: araB (SAMN00777080_4219, A0A1W2HA10)
  L-ribulose + ATP = L-ribulose 5-phosphate + ADP + H(+) [RHEA:22072]
  D-ribulose + ATP = D-ribulose 5-phosphate + ADP + H(+) [RHEA:17601]
